PRPP biosynthesis

Organism: Marchantia polymorpha
Source: MpolymorphaCyc enzyme list, placed on PMN pathways by enzyme name (computationally predicted pathway/genome database)

Reactions in order:
1. D-ribose 5-phosphate + ATP => H+ + 5-phospho-α-D-ribose 1-diphosphate + AMP (EC 2.7.6.1; PRPPSYN-RXN)
   enzyme: ribose-phosphate diphosphokinase, encoded by Mapoly0124s0046, Mapoly0052s0033

Genes (2): Mapoly0124s0046, Mapoly0052s0033

Identifier: PWY0-662
Synonyms: 5-phosphoribosyl 1-pyrophosphate biosynthesis
Pathway class: Sugar Phosphate Biosynthesis
Linked pathways: D-ribose 5-phosphate -> pentose phosphate pathway (non-oxidative branch) -> ribose phosphorylation
Evidence in the reference record: experimental

Summary (from the reference record of this pathway):
General background: Phosphoribosyl-α-1-diphosphate (PRPP) is the starting point for the de novo biosynthesis of purines (see DENOVOPURINE3-PWY, superpathway of purine nucleotides de novo biosynthesis I) and histidine biosynthesis and is the phosphoribosyl donor involved in the biosynthesis and salvage of pyrimidines (see UMP biosynthesis, pyrimidine salvage pathway) and tryptophan biosynthesis. Therefore PRPP synthases catalyzing PRPP are believed to be essential for all free living organisms [PMID 15820655]. PRPP may be synthesized from ribose 5-phosphate by PRPP synthase or, alternately, by the enzymes phosphopentomutase, ribose 1-phosphokinase (putative), and ribose 1,5-bisphosphokinase as shown in E. coli [PMID 12700258]. About the pathway: The PRPP synthases catalyzing the formation of PRPP from ribose 5-phosphate (RPP) can be divided into two classes. Class 1 comprises the 'classical' PRPP synthases requiring inorganic phosphate (Pi) for maximal activity. Class 2 is a recently discovered novel group of PRPP synthases which do not need Pi for activity, exhibit a low specificity for diphosphoryl donors and lack allosteric regulation [PMID 11278632] [PMID 11604537]. The genes encoding four isoforms of 5-phospho-D-ribosyl alpha-1-diphosphate synthase, i.e. PRPP synthases 1 to 4 have been identified in Arabidopsis thaliana and partially characterized. PRPP synthases 1 and 2 belong to the classic class I and reach maximal activity only when provided with Pi whereas PRPP synthases 3 and 4 were independent of Pi for activity [PMID 10082968]. The occurrence of those two classes of PRPP synthases in plants has been discussed as a functional redundancy that may support the PRPP formation over a wide range and more independent of intracellular Pi concentrations.
